Ubiquinone and other terpenoid-quinone biosynthesis - Cobetia sp. AM6
KEGG pathway cobe00130
Organism: Cobetia sp. AM6 (Prokaryotes > Bacteria > other Gammaproteobacteria > Cobetia)
Genes are placed on KEGG's reference pathway by orthology. The organism may not use every step.
Class: Metabolism > Metabolism of cofactors and vitamins

Ubiquinone (UQ), also called coenzyme Q, and plastoquinone (PQ) are electron carriers in oxidative phosphorylation and photosynthesis, respectively. The quinoid nucleus of ubiquinone is derived from the shikimate pathway; 4-hydroxybenzoate is directly formed from chorismate in bacteria, while it can be formed from either chorismate or tyrosine in yeast. The following biosynthesis of terpenoid moiety involves reactions of prenylation, decarboxylation, and three hydroxylations alternating with three methylations. The order of these reactions are somewhat different between bacteria and yeast. Phylloquinone (vitamin K1), menaquinone (vitamin K2), and tocopherol (vitamin E) are fat-soluble vitamins. Phylloquinone is a compound present in all photosynthetic plants serving as a cofactor for photosystem I-mediated electron transport. Menaquinone is an obligatory component of the electron-transfer pathway in bacteria.

## Ubiquinone biosynthesis, prokaryotes, chorismate (+ polyprenyl-PP) => ubiquinol (module M00117, complete in this genome)
(1) Chorismate <=> 4-Hydroxybenzoate. 4-Hydroxybenzoate + Pyruvate <=> Chorismate (R01302, EC 4.1.3.40). Catalysed by chorismate lyase: ubiC (CLAM6_34380).
(2) 4-Hydroxybenzoate + all-trans-Polyprenyl diphosphate => 4-Hydroxy-3-polyprenylbenzoate. all-trans-Polyprenyl diphosphate + 4-Hydroxybenzoate <=> 4-Hydroxy-3-polyprenylbenzoate + Diphosphate (R05000, EC 2.5.1.39). Catalysed by 4-hydroxybenzoate polyprenyltransferase: ubiA (CLAM6_34390).
(3) 4-Hydroxy-3-polyprenylbenzoate => 2-Polyprenylphenol. 2-Polyprenylphenol + CO2 <=> 4-Hydroxy-3-polyprenylbenzoate (R04985, EC 4.1.1.98). Catalysed by 4-hydroxy-3-polyprenylbenzoate decarboxylase: ubiD (CLAM6_31390); flavin prenyltransferase: ubiX (CLAM6_08190).
(4) 2-Polyprenylphenol => 2-Polyprenyl-6-hydroxyphenol. 2-Polyprenylphenol + NADPH + H+ + Oxygen <=> 2-Polyprenyl-6-hydroxyphenol + NADP+ + H2O (R08768, EC 1.14.13.240). Catalysed by 2-polyprenylphenol 6-hydroxylase: CLAM6_00300.
(5) 2-Polyprenyl-6-hydroxyphenol => 2-Polyprenyl-6-methoxyphenol. 2-Polyprenyl-6-hydroxyphenol + S-Adenosyl-L-methionine <=> 2-Polyprenyl-6-methoxyphenol + S-Adenosyl-L-homocysteine (R08769, EC 2.1.1.222). Catalysed by 2-polyprenyl-6-hydroxyphenyl methylase / 3-demethylubiquinone-9 3-methyltransferase: ubiG (CLAM6_16970).
(6) 2-Polyprenyl-6-methoxyphenol => 2-Methoxy-6-all-trans-polyprenyl-1,4-benzoquinol. 2-Polyprenyl-6-methoxyphenol + Oxygen <=> 2-Methoxy-6-all-trans-polyprenyl-1,4-benzoquinol + H2O (R12658, EC 1.14.13.-). Catalysed by 2-octaprenyl-6-methoxyphenol hydroxylase: ubiH (CLAM6_00290).
(7) 2-Methoxy-6-all-trans-polyprenyl-1,4-benzoquinol => 5-Methoxy-2-methyl-3-(all-trans-polyprenyl)benzene-1,4-diol. S-Adenosyl-L-methionine + 2-Methoxy-6-all-trans-polyprenyl-1,4-benzoquinol <=> S-Adenosyl-L-homocysteine + 5-Methoxy-2-methyl-3-(all-trans-polyprenyl)benzene-1,4-diol (R09737, EC 2.1.1.201). Catalysed by demethylmenaquinone methyltransferase / 2-methoxy-6-polyprenyl-1,4-benzoquinol methylase: ubiE (CLAM6_31230).
(8) 5-Methoxy-2-methyl-3-(all-trans-polyprenyl)benzene-1,4-diol => 3-Demethylubiquinol. 5-Methoxy-2-methyl-3-(all-trans-polyprenyl)benzene-1,4-diol + Reduced acceptor + Oxygen <=> 3-Demethylubiquinol + Acceptor + H2O (R12067, EC 1.14.99.60). Catalysed by 3-demethoxyubiquinol 3-hydroxylase: coq7 (CLAM6_03520).
(9) 3-Demethylubiquinol => Ubiquinol. S-Adenosyl-L-methionine + 3-Demethylubiquinol <=> S-Adenosyl-L-homocysteine + Ubiquinol (R12657, EC 2.1.1.64). Catalysed by 2-polyprenyl-6-hydroxyphenyl methylase / 3-demethylubiquinone-9 3-methyltransferase: ubiG.

## Further reactions
- Demethylmenaquinol => Menaquinol. Demethylmenaquinol + S-Adenosyl-L-methionine <=> Menaquinol + S-Adenosyl-L-homocysteine (R09736, EC 2.1.1.163). Catalysed by demethylmenaquinone methyltransferase / 2-methoxy-6-polyprenyl-1,4-benzoquinol methylase: ubiE.
- Phylloquinone => Phylloquinol. Phylloquinone + NADH + H+ <=> Phylloquinol + NAD+ (R03816, EC 1.6.5.2). Catalysed by NAD(P)H dehydrogenase (quinone): wrbA (CLAM6_16570).
- Links 2-Polyprenyl-3-methyl-6-methoxy-1,4-benzoquinone and 2-Polyprenyl-3-methyl-5-hydroxy-6-methoxy-1,4-benzoquinone. 2-Polyprenyl-3-methyl-6-methoxy-1,4-benzoquinone + Reduced acceptor + Oxygen <=> 2-Polyprenyl-3-methyl-5-hydroxy-6-methoxy-1,4-benzoquinone + Acceptor + H2O (R08775, EC 1.14.13.-). Catalysed by 3-demethoxyubiquinol 3-hydroxylase: coq7.
- Menaquinone => Menaquinol. Menaquinone + H+ + NADH <=> Menaquinol + NAD+ (R02964, EC 1.6.5.2). Catalysed by NAD(P)H dehydrogenase (quinone): wrbA.
- 3-(4-Hydroxyphenyl)pyruvate => Homogentisate. 3-(4-Hydroxyphenyl)pyruvate + Oxygen <=> Homogentisate + CO2 (R02521, EC 1.13.11.27). Catalysed by 4-hydroxyphenylpyruvate dioxygenase: hpd (CLAM6_24650).
- 2-Polyprenyl-6-methoxyphenol + Oxygen <=> 2-Polyprenyl-6-methoxy-1,4-benzoquinone + H2O (R08773, EC 1.14.13.-). Catalysed by 2-octaprenyl-6-methoxyphenol hydroxylase: ubiH.
- 2-Polyprenyl-6-methoxy-1,4-benzoquinone + S-Adenosyl-L-methionine <=> 2-Polyprenyl-3-methyl-6-methoxy-1,4-benzoquinone + S-Adenosyl-L-homocysteine (R08774). Catalysed by demethylmenaquinone methyltransferase / 2-methoxy-6-polyprenyl-1,4-benzoquinol methylase: ubiE.

## Modules complete in this genome
- Ubiquinone biosynthesis, prokaryotes, chorismate (+ polyprenyl-PP) => ubiquinol (M00117)
